Organism: Cupriavidus gilardii J11. Proteins placed by automatic annotation (unreviewed entries).

Member: molybdopterin synthase (EC 2.8.1.12). Genes: L602_000600000540 (A0A562B3K0)
  2 [molybdopterin-synthase sulfur-carrier protein]-C-terminal-Gly-aminoethanethioate + cyclic pyranopterin phosphate + H2O = molybdopterin + 2 [molybdopterin-synthase sulfur-carrier protein]-C-terminal Gly-Gly + 2 H(+) [RHEA:26333]
Member: molybdopterin adenylyltransferase (EC 2.7.7.75). Genes: L602_000100000750 (A0A562BVC2)
  molybdopterin + ATP + H(+) = adenylyl-molybdopterin + diphosphate [RHEA:31331]
Member: molybdopterin molybdotransferase (EC 2.10.1.1). Genes: L602_000600000520 (A0A562B353), L602_000100000040 (A0A562BV68)
  adenylyl-molybdopterin + molybdate = Mo-molybdopterin + AMP + H(+) [RHEA:35047]
Member: GTP 3',8-cyclase (EC 4.1.99.22). Genes: moaA (L602_000100000020, A0A562BVA1)
  GTP + AH2 + S-adenosyl-L-methionine = (8S)-3',8-cyclo-7,8-dihydroguanosine 5'-triphosphate + 5'-deoxyadenosine + L-methionine + A + H(+) [RHEA:49576]
Member: cyclic pyranopterin monophosphate synthase (EC 4.6.1.17). Genes: moaC (L602_002800000490, A0A562BH81)
  (8S)-3',8-cyclo-7,8-dihydroguanosine 5'-triphosphate = cyclic pyranopterin phosphate + diphosphate [RHEA:49580]

Pathway: molybdopterin biosynthesis (cofactor biosynthesis) in Cupriavidus gilardii J11.
